Organism: Cardamine hirsuta
Source: MapMan bin assignment (PLAZA 5.0)

Genes assigned to this bin (22):
CARHR123200, CARHR166010, CARHR130370, CARHR200350, CARHR272620, CARHR241070, CARHR280050, CARHR243240, CARHR111960, CARHR000410, CARHR106810, CARHR151580, CARHR291570, CARHR075480, CARHR243160, CARHR106170, CARHR240340, CARHR090580, CARHR166140, CARHR172380, CARHR294440, CARHR133420

MapMan bin: Protein modification > protein folding > protein folding catalyst (Cyclophilin)
Identifier: 18.13.1
Parent bin: Protein modification > protein folding
